Pathway: Acarbose and validamycin biosynthesis - Nocardia mangyaensis
KEGG pathway nsl00525
Organism: Nocardia mangyaensis (Prokaryotes > Bacteria > Actinomycetota > Nocardia)
Derived from the reference map by orthology, which does not show that the pathway is active here.
Class: Metabolism > Biosynthesis of other secondary metabolites

## Reactions
  D-Glucose 1-phosphate => dTDP-glucose. dTTP + D-Glucose 1-phosphate <=> Diphosphate + dTDP-glucose (R02328, EC 2.7.7.24). Catalysed by glucose-1-phosphate thymidylyltransferase: BOX37_00920.
  dTDP-glucose => dTDP-4-oxo-6-deoxy-D-glucose. dTDP-glucose <=> dTDP-4-oxo-6-deoxy-D-glucose + H2O (R06513, EC 4.2.1.46). Catalysed by dTDP-glucose 4,6-dehydratase: BOX37_00935.
